Organism: Mimulus guttatus
Source: MguttatusCyc enzyme list, placed on PMN pathways by enzyme name (computationally predicted pathway/genome database)

Reactions in order:
1. L-tryptophan + pyruvate <=> L-alanine + (indol-3-yl)pyruvate (EC 2.6.1.99)
   no enzyme is linked to this step in the database
2. (indol-3-yl)pyruvate + NADPH + dioxygen + H+ => (indol-3-yl)acetate + CO2 + NADP+ + H2O (EC 1.14.13.168)
   enzyme: indole-3-pyruvate monooxygenase, encoded by Migut.C00018, Migut.C01094, Migut.A00240, Migut.A00287, Migut.E01511, Migut.N00327, Migut.N01968, Migut.N02240, Migut.G00598, Migut.D00228, Migut.D00495

Genes (11): Migut.C00018, Migut.C01094, Migut.A00240, Migut.A00287, Migut.E01511, Migut.N00327, Migut.N01968, Migut.N02240, Migut.G00598, Migut.D00228, Migut.D00495

This is the pathway indole-3-acetate biosynthesis I

Identifier: PWYDQC-4
Synonyms: auxin biosynthesis; IPA auxin biosynthesis; IAA biosynthesis I; indole-3-acetic acid biosynthesis I
Pathway class: Auxin Biosynthesis
Evidence in the reference record: computational

Summary (from the reference record of this pathway):
The phytohormone family of auxins regulates many plant biological processes including cell division, elongation, differentiation, root initiation, tropic responses, flowering, fruit ripening, and senescence [PMID 15749753]. Indole-3-acetic acid (IAA) is the most abundant natural plant auxin. This is the main tryptophan-dependent pathway for auxin biosynthesis in Arabidopsis thaliana and most likely other plants as well [PMID 22025724, 22155950]. Prior to the work of [PMID 22025724], each of the 2 reactions in this pathway were believed to participate in separate tryptophan-dependent pathways for auxin synthesis, one involving indole-3-pyruvate (IPA) and one involving a tryptamine intermediate (see indole-3-acetate biosynthesis II for a diagram that integrates the various pathway that have been suggested for IAA biosynthesis). However, it has now been shown that both enzymes participate in a simple pathway that generates indole-3-acetate from L-tryptophan in two steps [PMID 22025724]. Studies of Arabidopsis mutants indicate that indole acetaldehyde, previously considered an intermediate in the conversion of IPA to IAA, is not formed [PMID 22025724]. The pathway has been confirmed in several ways, including expression of the Arabidopsis YUC2 protein in E coli [PMID 22025724]. Mutations in the orthologous maize genes spi1 and vt2 greatly reduce auxin levels and have severe phenotypes, indicating that this pathway is important in maize as well [PMID 18799737, 21335375]. Double spi1/vt2 mutants have the same reduction in auxin levels as the vt2 single mutant, supporting the conclusion that these genes function in the same pathway [PMID 21335375].
